Protein modification > phosphorylation > TKL protein kinase superfamily > LRR-XIII protein kinase families
Chenopodium quinoa, MapMan bin assignment (MapMan store resource 546)

Identifier: 18.4.1.13
Parent bin: Protein modification > phosphorylation > TKL protein kinase superfamily
Child terms with annotated genes: Protein modification > phosphorylation > TKL protein kinase superfamily > LRR-XIII protein kinase families > protein kinase (LRR-XIIIa) (6); Protein modification > phosphorylation > TKL protein kinase superfamily > LRR-XIII protein kinase families > protein kinase (LRR-XIIIb) (2)

Protein modification > phosphorylation > TKL protein kinase superfamily > LRR-XIII protein kinase families > protein kinase (LRR-XIIIa) (6):
- aur62007437-ra
- aur62008351-ra
- aur62019682-ra
- aur62021746-ra
- aur62027301-ra
- aur62039569-ra

Protein modification > phosphorylation > TKL protein kinase superfamily > LRR-XIII protein kinase families > protein kinase (LRR-XIIIb) (2):
aur62009075-ra, aur62020592-ra
